Glycolate biosynthesis in Methylobacterium radiodurans

Class: Organic acid metabolism. Proteins placed by automatic annotation (unreviewed entries).

Sub-pathway: glycolate from 2-phosphoglycolate
Step 1 of 1: phosphoglycolate phosphatase (EC 3.1.3.18). Genes: DK427_10705 (A0A2U8VRN3)
  2-phosphoglycolate + H2O = glycolate + phosphate [RHEA:14369]
